A KEGG organism pathway
Organism: Burkholderiales bacterium YL45 (Prokaryotes > Bacteria > Betaproteobacteria > unclassified Burkholderiales)
Derived from the reference map by orthology, which does not show that the pathway is active here.

Genes
A4V04_11085: DNA-directed RNA polymerase subunit beta [K03043; EC 2.7.7.6]
A4V04_11285: DNA-directed RNA polymerase subunit alpha [K03040; EC 2.7.7.6]
A4V04_06950: DNA-directed RNA polymerase subunit omega [K03060; EC 2.7.7.6]

This pathway is RNA polymerase - Burkholderiales bacterium YL45.
KEGG pathway bbay03020
Class: Genetic Information Processing > Transcription
